Path2Models BMID000000141765: Glucosinolate biosynthesis
Organism: Pseudoalteromonas sp. (strain SM9913)
3 reactions and 5 genes.
The model assigns no subsystems; reactions are grouped by the KEGG pathway of their KEGG reaction, so a group may be only a fragment of its pathway. Arrows are two-way because the pipeline did not curate directions.

1. L-Valine:2-oxoglutarate aminotransferase (MNXR32586_i), EC 2.6.1.42, 2.6.1.6
   3-methyl-2-oxobutanoate + L-glutamate <=> L-valine zwitterion + 2-oxoglutarate  (intracellular)
   Genes: PSM_A1730 or PSM_A1336 or PSM_A1667 or PSM_A1857 or MetaCyc_GH93_1748_MONOMER

2. L-Isoleucine:2-oxoglutarate aminotransferase (MNXR31743_i), EC 2.6.1.42, 2.6.1.67
   2-oxoglutarate + L-isoleucine zwitterion <=> (S)-3-methyl-2-oxovalerate + L-glutamate  (intracellular)
   Genes: PSM_A1730 or PSM_A1857 or MetaCyc_GH93_1748_MONOMER

3. L-Leucine:2-oxoglutarate aminotransferase (MNXR31792_i), EC 2.6.1.42, 2.6.1.6, 2.6.1.67
   4-methyl-2-oxopentanoate + L-glutamate <=> L-leucine zwitterion + 2-oxoglutarate  (intracellular)
   Genes: PSM_A1730 or PSM_A1857 or MetaCyc_GH93_1748_MONOMER